Organism: Oryza officinalis

Inferred computationally, by protein orthology, from the curated rice pathway; names of forms and residue numbers follow that pathway's proteins.

Steps, following the curated links (steps without a link are placed after those that make their inputs):

(1) Phenylalanine ammonia-lyase
Equation: L-Phe → NH3 + trans-cinnamate
Compartment: cytosol
Catalysed by: Homologues of phenylalanine ammonia-lyase (LOC_OS04G43760.1), phenylalanine ammonia-lyase activity (EC 4.3.1.24)
Where:
  L-Phe = L-phenylalanine zwitterion
  trans-cinnamate = trans-cinnamic acid
  Homologues of phenylalanine ammonia-lyase (LOC_OS04G43760.1) = any of OfLcomp2414_c0_seq2, OfLcomp2414_c0_seq1
Follows, from another pathway: aromatic amino acid transferase
Next: step 2

(2) Trans-cinnamate 4-monooxygenase
Equation: trans-cinnamate + O2 + NADPH + H+ → H2O + NADP+ + 4-coumarate
Compartment: cytosol
Catalysed by: OfLcomp30460_c1_seq1, trans-cinnamate 4-monooxygenase activity (EC 1.14.14.91)
Where:
  4-coumarate = trans-4-coumaric acid

(3) ferulate+coenzyme A+ATP->feruloyl-CoA+AMP+diphosphate
Equation: ATP + CoA-SH + ferulate → AMP + PPi + feruloyl-CoA
Compartment: cytosol
Catalysed by: OfLcomp3256_c0_seq1, CoA-ligase activity
Where:
  CoA-SH = coenzyme A(4-)
  ferulate = trans-ferulic acid
  feruloyl-CoA = trans-feruloyl-CoA

(4) caffeate+coenzyme A+ATP->caffeoyl-CoA+AMP+diphosphate
Equation: ATP + CoA-SH + caffeate → AMP + PPi + caffeoyl-CoA
Compartment: cytosol
Catalysed by: OfLcomp3256_c0_seq1, CoA-ligase activity
Where:
  caffeate = cis-caffeic acid

Participating genes (4): OfLcomp2414_c0_seq1, OfLcomp2414_c0_seq2, OfLcomp30460_c1_seq1, OfLcomp3256_c0_seq1

Pathway: Suberin biosynthesis
Plant Reactome R-OOF-1119418; GO: suberin biosynthetic process (GO:0010345)

Part of: Secondary metabolism